Organism: Zea mays
Source: MapMan bin assignment (PLAZA 5.0)

Genes assigned to this bin (3):
- LOC100501339 (uncharacterized LOC100501339)
- LOC103641791 (cyclin-dependent kinase G-2-like)
- Zm00001eb246420

MapMan bin: Cell cycle organisation > cell cycle control > cyclin-dependent regulation > cyclin-dependent protein kinase complex > catalytic component CDKG
Identifier: 13.1.1.2.7
Parent bin: Cell cycle organisation > cell cycle control > cyclin-dependent regulation > cyclin-dependent protein kinase complex
